EMBL GEMs Prosthecomicrobium hirschii 16: Putative Transporters
Organism: Prosthecomicrobium hirschii 16
4 reactions and 1 gene.
The model file names no subsystems; reactions are grouped by the subsystem or pathway that their identifiers have in BiGG, VMH, KEGG or MetaCyc, so a group may be only a fragment of its pathway.

1. Cyanate transport via proton symport
   Cyanate [extracellular space] + H+ [extracellular space] -> Cyanate [cytosol] + H+ [cytosol]

2. D-galactarte transport via proton symport, reversible
   D-Galactarate [extracellular space] + H+ [extracellular space] <-> D-Galactarate [cytosol] + H+ [cytosol]

3. 3-hydroxycinnamic acid transport via proton symport, reversible
   3-hydroxycinnamic acid [extracellular space] + H+ [extracellular space] <-> 3-hydroxycinnamic acid [cytosol] + H+ [cytosol]
   Genes: WP_054358831.1

4. 3-(3-hydroxyphenyl)propionate transport via proton symport, reversible
   3-(3-hydroxy-phenyl)propionate [extracellular space] + H+ [extracellular space] <-> 3-(3-hydroxy-phenyl)propionate [cytosol] + H+ [cytosol]
   Genes: WP_054358831.1